Urate degradation in Saccharopolyspora elongata

Class: Purine metabolism. Proteins placed by automatic annotation (unreviewed entries).

Sub-pathway: (S)-allantoin from urate
Step 1 of 3: factor independent urate hydroxylase (EC 1.7.3.3). Genes: pucL (E1288_31395, A0A4R4YBG7)
  urate + O2 + H2O = 5-hydroxyisourate + H2O2 [RHEA:21368]
